ABC transporters - Pseudomonas sp. StFLB209
KEGG pathway pses02010
Organism: Pseudomonas sp. StFLB209 (Prokaryotes > Bacteria > other Gammaproteobacteria > Pseudomonas)
The steps and any description are KEGG's general ones. This genome's genes are matched to them by orthology.
Class: Environmental Information Processing > Membrane transport

The ATP-binding cassette (ABC) transporters form one of the largest known protein families, and are widespread in bacteria, archaea, and eukaryotes. They couple ATP hydrolysis to active transport of a wide variety of substrates such as ions, sugars, lipids, sterols, peptides, proteins, and drugs. The structure of a prokaryotic ABC transporter usually consists of three components; typically two integral membrane proteins each having six transmembrane segments, two peripheral proteins that bind and hydrolyze ATP, and a periplasmic (or lipoprotein) substrate-binding protein. Many of the genes for the three components form operons as in fact observed in many bacterial and archaeal genomes. On the other hand, in a typical eukaryotic ABC transporter, the membrane spanning protein and the ATP-binding protein are fused, forming a multi-domain protein with the membrane-spanning domain (MSD) and the nucleotide-binding domain (NBD).

## Interactions and regulation (reference wiring, genes placed by orthology)
* Sulfate/Thiosulfate is linked to the complex of PSCI_1962 [cysA] + PSCI_1961 [cysW] + PSCI_1960 [cysU] + PSCI_3518 [cysP] (relation type not given).
* Orthophosphate is linked to the complex of pstB/PSCI_1857 [pstB] + PSCI_1856 [pstA]/PSCI_5200 [pstA] + PSCI_1855 [pstC]/PSCI_5201 [pstC] + PSCI_4294 [pstS]/PSCI_5202 [pstS]/PSCI_1854 [pstS] (relation type not given).
* L-Lysine/L-Arginine/L-Ornithine is linked to the complex of PSCI_0470 [hisQ] + hisM + hisP1 (relation type not given).
* Orthophosphoric monoester is linked to PSCI_1024 [phnD]/PSCI_5191 [phnD] (relation type not given).
* L-Histidine is linked to the complex of hisP1 + PSCI_0470 [hisQ] + hisM + PSCI_0469 [hisJ] (relation type not given).
* Lipopolysaccharide is linked to the complex of PSCI_2871 [wzt]/PSCI_5342 [wzt] + PSCI_2870 [wzm]/PSCI_5257 [wzm] (relation type not given).
* Taurine is linked to the complex of tauB + tauC + tauA_1 (relation type not given).
* Alkanesulfonate is linked to the complex of ssuB group (ssuB, atsC, PSCI_0199 [ssuB], PSCI_2074 [ssuB], PSCI_1269 [ssuB]) + PSCI_2036 [ssuC] group (PSCI_2036 [ssuC], PSCI_0200 [ssuC], PSCI_0866 [ssuC], PSCI_0872 [ssuC], PSCI_1268 [ssuC], PSCI_2075 [ssuC]) + atsR group (atsR, PSCI_4731 [ssuA], PSCI_2032 [ssuA], PSCI_2035 [ssuA], PSCI_2150 [ssuA], PSCI_1476 [ssuA], PSCI_0871 [ssuA], PSCI_5011 [ssuA], PSCI_4729 [ssuA], PSCI_3628 [ssuA], PSCI_0270 [ssuA], PSCI_1267 [ssuA], PSCI_2076 [ssuA]) (relation type not given).
* L-Glutamate/L-Aspartate is linked to the complex of gltL + PSCI_0505 [gltJ] + PSCI_0506 [gltK] + PSCI_0504 [gltI] (relation type not given).
* Fe3+ is linked to the complex of PSCI_0497 [afuC]/PSCI_4819 [afuC] + PSCI_1438 [afuB]/PSCI_4820 [afuB] + fbpA/PSCI_1439 [afuA] (relation type not given).
* Molybdate is linked to the complex of PSCI_4148 [modC] + PSCI_4149 [modB] + PSCI_4150 [modA] (relation type not given).
* L-Cystine is linked to the complex of PSCI_2086 [tcyC] + PSCI_2087 [tcyB] + PSCI_2088 [tcyA] (relation type not given).
* L-Amino acid is linked to the complex of PSCI_0709 [aapP] + PSCI_0710 [aapM] + PSCI_0711 [aapQ] + yhdW/PSCI_4489 [aapJ] (relation type not given).
* Lipoprotein is linked to the complex of PSCI_3770 [lolD] + PSCI_3769 [lolC_E_F]/PSCI_3771 [lolC_E_F] (relation type not given).
* Putrescine is linked to the complex of potI + PSCI_2047 [potG] + potF1 group (potF1, PSCI_2046 [potF], PSCI_4475 [potF], PSCI_4212 [potF]) + PSCI_2048 [potH] (relation type not given).
* L-Arginine/L-Ornithine is linked to the complex of PSCI_0168 [aotP] + PSCI_0171 [aotQ] + PSCI_0170 [aotM] + PSCI_0172 [aotJ] (relation type not given).
* Lipopolysaccharide is linked to the complex of PSCI_2813 [lptB] + PSCI_0695 [lptG] + PSCI_0696 [lptF] (relation type not given).
* Heme is linked to the complex of PSCI_3507 [ccmA] + PSCI_3508 [ccmB] + PSCI_3509 [ccmC] (relation type not given).
* Maltose/Maltodextrin is linked to PSCI_0674 [msmX] (relation type not given).
* Betaine/Choline/L-Proline is linked to the complex of proV3 group (proV3, PSCI_4997 [proV], PSCI_4184 [proV], PSCI_3849 [proV]) + prow5 group (prow5, PSCI_2298 [proW], PSCI_4998 [proW], PSCI_4183 [proW], PSCI_3850 [proW]) + proX group (proX, PSCI_1683 [proX], PSCI_2299 [proX], PSCI_0055 [proX], PSCI_4999 [proX], PSCI_3848 [proX]) (relation type not given).
* Betaine/Choline/L-Proline is linked to the complex of opuCA + PSCI_2548 [opuBD]/PSCI_2550 [opuBD] + PSCI_2549 [opuC] (relation type not given).
* Galactose oligosaccharide/Cyclomaltodextrin/Maltodextrin is linked to PSCI_0674 [msmX] (relation type not given).
* L-Lysine/L-Arginine/L-Ornithine is linked to the complex of PSCI_1356 [putative lysine/arginine/ornithine/histidine/octopine transport system permease protein] + PSCI_1354 [putative lysine/arginine/ornithine/histidine/octopine transport system ATP-binding protein] + PSCI_1357 [putative lysine/arginine/ornithine/histidine/octopine transport system permease protein] + PSCI_1355 [putative lysine/arginine/ornithine/histidine/octopine transport system substrate-binding protein] (relation type not given).
* L-Valine/L-Leucine/L-Isoleucine is linked to the complex of PSCI_2392 [livF]/PSCI_3081 [livF]/PSCI_4599 [livF] + livG/PSCI_2391 [livG] + livM/PSCI_2390 [livM]/PSCI_4597 [livM] + braD/PSCI_2389 [livH]/PSCI_4596 [livH] + braC/livJ/PSCI_4600 [livK] (relation type not given).
* Melibiose/Raffinose/Isomaltotriose is linked to PSCI_0674 [msmX] (relation type not given).
* Mannitol/D-Sorbitol is linked to PSCI_0674 [msmX] (relation type not given).
* D-Methionine is linked to the complex of metN-2 + PSCI_1648 [metI] + PSCI_2072 [metQ]/PSCI_1649 [metQ] (relation type not given).
* Urea is linked to the complex of PSCI_4764 [urtE] + PSCI_4765 [urtD] + PSCI_4766 [urtC] + PSCI_4767 [urtB] + PSCI_4768 [urtA] (relation type not given).
* Sucrose/Maltose/alpha,alpha-Trehalose is linked to PSCI_0674 [msmX] (relation type not given).
* Dipeptide/Heme/5-Aminolevulinate is linked to the complex of dppF + PSCI_2624 [dppD] + PSCI_2625 [dppC] + PSCI_2626 [dppB] + PSCI_2627 [dppA] group (PSCI_2627 [dppA], PSCI_2628 [dppA], PSCI_2629 [dppA], PSCI_2630 [dppA], PSCI_1597 [dppA]) (relation type not given).
* Cellobiose is linked to PSCI_0674 [msmX] (relation type not given).
* alpha-1,5-L-Arabinobiose/alpha-1,5-L-Arabinotriose/alpha-1,5-L-Arabinotetraose is linked to PSCI_0674 [msmX] (relation type not given).
* Chitobiose is linked to PSCI_0674 [msmX] (relation type not given).
* Phospholipid is linked to the complex of yrbF + PSCI_2819 [mlaE] + PSCI_2821 [mlaC] + PSCI_2820 [mlaD] + PSCI_2822 [mlaB] (relation type not given).
* Coelichelin/Fe-enterobactin is linked to the complex of PSCI_5095 [fagD] + PSCI_5096 [fepD] + PSCI_5098 [fepC] + PSCI_5097 [fepG] (relation type not given).
* D-Glucose/D-Mannose is linked to the complex of PSCI_0674 [msmX] + PSCI_0675 [gtsC] + PSCI_0676 [gtsB] + PSCI_0677 [gtsA] (relation type not given).
* Adenosine/Inosine/Uridine is linked to the complex of PSCI_0306 [bmpA] + PSCI_0309 [nupC] + PSCI_0307 [nupA] + PSCI_0308 [nupB] (relation type not given).
* Zinc cation is linked to the complex of znuC/PSCI_3797 [znuC] + znuB/PSCI_3796 [znuB] + PSCI_1641 [znuA]/PSCI_3798 [znuA] (relation type not given).
* Fe2+/Manganese is linked to the complex of sitB + PSCI_5055 [sitD] + sitC + PSCI_5058 [sitA] (relation type not given).
* AI-2/D-Ribose/D-Xylose is linked to the complex of PSCI_3935 [rbsA] + PSCI_3936 [rbsC] + PSCI_3934 [rbsB] (relation type not given).
* myo-Inositol is linked to the complex of PSCI_0423 [inositol transport system ATP-binding protein] + PSCI_0422 [inositol transport system permease protein] + PSCI_0424 [inositol transport system substrate-binding protein]/PSCI_0426 [inositol transport system substrate-binding protein]/PSCI_5142 [inositol transport system substrate-binding protein] (relation type not given).

## Genes
* PSCI_3518: sulfate ABC transporter periplasmic sulfate-binding protein [K02048]
* PSCI_1959: sulfate-binding protein [K23163]
* PSCI_1960: binding-protein-dependent transport system inner membrane protein [K02046]
* PSCI_1961: sulfate ABC transporter, permease protein CysW [K02047]
* PSCI_1962: sulfate/thiosulfate import ATP-binding protein cysA [K02045; EC 7.3.2.3]
* tauA_1 (PSCI_4404): taurine ABC transporter, periplasmic taurine-binding protein [K15551]
* tauC (PSCI_4402): taurine ABC transporter, permease protein [K15552]
* tauB (PSCI_4403): taurine transporter ATP-binding subunit [K10831; EC 7.6.2.7]
* PSCI_4731: ABC transporter periplasmic substrate-binding protein [K15553]
* PSCI_2032: aliphatic sulfonates family ABC transporter, periplasmic substrate-binding protein [K15553]
* PSCI_2035: sulfonate ABC transporter periplasmic sulfonate-binding protein [K15553]
* PSCI_2150: alkanesulfonate transporter substrate-binding subunit [K15553]
* PSCI_1476: sulfate ester transport system substrate-binding protein [K15553]
* atsR (PSCI_0865): sulfate ester ABC transporter, periplasmic sulfate ester-binding protein AtsR [K15553]
* PSCI_0871: ABC transporter, substrate-binding protein, aliphatic sulfonate [K15553]
* PSCI_5011: aliphatic sulfonate ABC transporter periplasmic substrate-binding protein [K15553]
* atsR (PSCI_4685): alkanesulfonates-binding protein [K15553]
* PSCI_4729: aliphatic sulfonate ABC transporter periplasmic substrate-binding protein [K15553]
* PSCI_3628: periplasmic aliphatic sulfonate-binding protein [K15553]
* PSCI_0270: aliphatic sulfonate ABC transporter periplasmic substrate-binding protein [K15553]
* PSCI_1267: taurine ABC transporter substrate-binding protein [K15553]
* PSCI_2076: sulfonate/nitrate/taurine transport system substrate-binding protein [K15553]
* PSCI_2036: aliphatic sulfonates ABC transporter permease [K15554]
* PSCI_0200: sulfonate ABC transporter permease [K15554]
* PSCI_0866: ABC nitrate/sulfonate/bicarbonate transport system, permease component [K15554]
* PSCI_0872: binding-protein-dependent transport system inner membrane protein [K15554]
* PSCI_1268: nitrate/sulfonate/bicarbonate ABC transporter inner membrane protein [K15554]
* PSCI_2075: binding-protein-dependent transport system inner membrane protein [K15554]
* ssuB (PSCI_2037): aliphatic sulfonates transport ATP-binding subunit [K15555; EC 7.6.2.14]
* PSCI_0199: ABC transporter ATP-binding subunit [K15555; EC 7.6.2.14]
* atsC (PSCI_0867): sulfate ester ABC transporter, ATP-binding protein AtsC [K15555; EC 7.6.2.14]
* ssuB (PSCI_0873): aliphatic sulfonates ABC transporter, ATP-binding protein [K15555; EC 7.6.2.14]
* PSCI_2074: ABC transporter [K15555; EC 7.6.2.14]
* PSCI_1269: ABC transporter [K15555; EC 7.6.2.14]
* PSCI_4150: molybdenum ABC transporter, periplasmic molybdate-binding protein [K02020]
* PSCI_4149: molybdate ABC transporter, permease protein [K02018]
* PSCI_4148: molybdate ABC transporter ATP-binding protein [K02017; EC 7.3.2.5]
* PSCI_1439: iron ABC transporter periplasmic iron-binding protein [K02012]
* fbpA (PSCI_4821): iron ABC superfamily ATP binding cassette transporter, binding protein [K02012]
* PSCI_1438: binding-protein-dependent transport system inner membrane protein [K02011]
* PSCI_4820: iron (Fe3+) ABC superfamily ATP binding cassette transporter, membrane protein [K02011]
* PSCI_0497: ABC transporter ATP-binding protein [K02010; EC 7.2.2.7]
* PSCI_4819: ABC transporter ATP-binding protein [K02010; EC 7.2.2.7]
* potF1 (PSCI_2045): putrescine ABC transporter, periplasmic putrescine-binding protein [K11073]
* PSCI_2046: extracellular solute-binding protein [K11073]
* PSCI_4475: extracellular solute-binding protein [K11073]
* PSCI_4212: putrescine ABC transporter, periplasmic putrescine-binding protein [K11073]
* potI (PSCI_2049): putrescine ABC transporter, permease protein [K11074]
* PSCI_2048: binding-protein-dependent transport system inner membrane protein [K11075]
* PSCI_2047: spermidine/putrescine ABC transporter ATPase [K11076; EC 7.6.2.16]
* PSCI_1683: choline ABC transporter substrate-binding protein [K02002]
* PSCI_2299: glycine betaine/L-proline ABC transporter periplasmic substrate-binding protein [K02002]
* PSCI_0055: glycine betaine-binding protein [K02002]
* PSCI_4999: binding-protein-dependent transport system inner membrane protein [K02002]
* proX (PSCI_4182): glycine betaine transporter periplasmic subunit [K02002]
* PSCI_3848: ABC-type proline/glycine betaine transport system, periplasmic component [K02002]
* PSCI_2298: glycine/betaine/L-proline ABC transporter, permease protein [K02001]
* PSCI_4998: binding-protein-dependent transport system inner membrane protein [K02001]
* PSCI_4183: binding-protein-dependent transport system inner membrane protein [K02001]
* PSCI_3850: protein ProW [K02001]
* prow5 (PSCI_3851): glycine betaine/L-proline transport system permease protein proW [K02001]
* proV3 (PSCI_2297): protein ProV [K02000; EC 7.6.2.9]
* PSCI_4997: glycine betaine/L-proline ABC transporter ATPase [K02000; EC 7.6.2.9]
* PSCI_4184: glycine betaine/L-proline ABC transporter ATPase [K02000; EC 7.6.2.9]
* PSCI_3849: glycine betaine/L-proline ABC transporter [K02000; EC 7.6.2.9]
* PSCI_2549: substrate-binding region of ABC-type glycine betaine transport system [K05845]
* PSCI_2548: binding-protein-dependent transport system inner membrane protein [K05846]
* PSCI_2550: binding-protein-dependent transport system inner membrane protein [K05846]
* opuCA (PSCI_2551): glycine betaine/choline ABC transporter ATP-binding protein [K05847; EC 7.6.2.9]
* PSCI_0674: glucose ABC transporter ATP-binding protein [K10112; EC 7.5.2.-]
* PSCI_2821: toluene tolerance protein [K07323]
* PSCI_2820: mce-like protein [K02067]
* PSCI_2819: toluene tolerance proteinTtg2B [K02066]
* PSCI_2822: STAS domain-containing protein [K07122]
* yrbF (PSCI_2818): toluene transporter subunit: ATP-binding component of ABC superfamily [K02065]
* PSCI_0306: bmp family protein [K07335]
* PSCI_0308: branched-chain amino acid ABC transporter, permease protein [K23535]
* PSCI_0309: inner-membrane translocator [K23536]
* PSCI_0307: ABC transporter ATP-binding protein [K23537]
* PSCI_0677: glucose ABC transporter periplasmic glucose-binding protein [K17315]
* PSCI_0676: glucose ABC transporter permease [K17316]
* PSCI_0675: binding-protein-dependent transport system inner membrane protein [K17317]
* PSCI_3934: ABC-type sugar transport system, periplasmic component [K10439]
* PSCI_3936: permease component of ribose/xylose/arabinose/galactoside ABC-type transporter [K10440]
* PSCI_3935: ABC-type sugar transport system, ATPase component [K10441; EC 7.5.2.7]
* PSCI_3939: D-ribose pyranase [K06726; EC 5.4.99.62]
* PSCI_0424: ABC transporter substrate-binding protein [K17213]
* PSCI_0426: periplasmic substrate-binding protein of sugar ABC transporter [K17213]
* PSCI_5142: transporter periplasmic protein [K17213]
* PSCI_0422: ribose ABC transporter, permease protein [K17214]
* PSCI_0423: ABC-type sugar transport system, ATPase component [K17215]
* PSCI_4294: OmpA family protein [K02040]
* PSCI_5202: phosphate ABC transporter, periplasmic phosphate-binding protein PstS [K02040]
* PSCI_1854: phosphate ABC transporter substrate-binding protein [K02040]
* PSCI_1855: binding-protein-dependent transport system inner membrane protein [K02037]
* PSCI_5201: phosphate ABC transporter, permease protein PstC [K02037]
* PSCI_1856: binding-protein-dependent transport system inner membrane protein [K02038]
* PSCI_5200: phosphate transporter permease subunit PtsA [K02038]
* PSCI_1857: phosphate transporter ATP-binding protein [K02036; EC 7.3.2.1]
* pstB (PSCI_5199): phosphate transporter ATP-binding protein [K02036; EC 7.3.2.1]
* PSCI_1024: phosphonate ABC transporter, periplasmic phosphonate-binding protein [K02044]
* PSCI_5191: phosphonates ABC transporter periplasmic phosphonates-binding protein [K02044]
* hisM (PSCI_0471): histidine/lysine/arginine/ornithine ABC transporter permease HisM [K10015]
* PSCI_0470: amino acid ABC transporter permease [K10016]
* hisP1 (PSCI_0473): histidine ABC transporter, ATP-binding protein HisP [K10017; EC 7.4.2.1]
* PSCI_0469: amino acid ABC transporter periplasmic amino acid-binding protein [K10014]
* PSCI_0504: extracellular solute-binding protein [K10001]
* PSCI_0506: amino acid ABC transporter permease [K10002]
* PSCI_0505: amino acid ABC transporter permease [K10003]
* gltL (PSCI_0507): glutamate/aspartate ABC transporter ATP-binding protein GltL [K10004; EC 7.4.2.1]
* yhdW (PSCI_0712): extracellular solute-binding protein, family 3 [K09969]
* PSCI_4489: amino acid ABC transporter substrate-binding portion [K09969]
* PSCI_0711: polar amino acid ABC transporter, inner membrane subunit [K09970]
* PSCI_0710: amino acid ABC transporter permease [K09971]
* PSCI_0709: phosphate ABC transporter ATP-binding protein [K09972; EC 7.4.2.1]
* PSCI_2088: cystine transporter subunit [K02424]
* PSCI_2087: amino acid ABC transporter permease [K10009]
* PSCI_2086: amino-acid ABC transporter ATP-binding protein YecC [K10010; EC 7.4.2.1]
* PSCI_0172: lysine-arginine-ornithine-binding periplasmic protein [K10022]
* PSCI_0170: polar amino acid ABC transporter inner membrane subunit [K10023]
* PSCI_0171: polar amino acid ABC transporter inner membrane subunit [K10024]
* PSCI_0168: ABC transporter-like protein [K10025; EC 7.4.2.1]
* PSCI_1355: amino acid ABC transporter periplasmic amino acid-binding protein [K23055]
* PSCI_1356: amino acid ABC transporter permease [K23056]
* PSCI_1357: amino acid ABC transporter permease [K23057]
* PSCI_1354: amino acid ABC transporter ATP-binding protein [K23058; EC 7.4.2.1]
* braC (PSCI_3085): leucine ABC transporter subunit substrate-binding protein LivK [K01999]
* livJ (PSCI_2388): branched-chain amino acid ABC transporter, periplasmic branched-chain amino acid-binding protein LivJ [K01999]
* PSCI_4600: high-affinity branched-chain amino acid ABC transporter, periplasmic amino acid-binding protein [K01999]
* braD (PSCI_3084): branched-chain amino acid ABC transporter, permease protein BraD [K01997]
* PSCI_2389: high-affinity branched-chain amino acid ABC transporter, permease protein BraD [K01997]
* PSCI_4596: inner-membrane translocator [K01997]
* PSCI_2390: high-affinity branched-chain amino acid ABC transporter permease BraE [K01998]
* livM (PSCI_3083): leucine/isoleucine/valine transporter permease subunit [K01998]
* PSCI_4597: inner-membrane translocator [K01998]
* livG (PSCI_3082): leucine/isoleucine/valine transporter ATP-binding subunit [K01995]
* PSCI_2391: high affinity branched-chain amino acid ABC transporter, ATP-binding protein [K01995]
* livG (PSCI_4598): branched-chain amino acid transporter ATP-binding protein [K01995]
* PSCI_2392: ABC transporter [K01996]
* PSCI_3081: high-affinity amino acid ABC transporter ATP-binding protein [K01996]
* PSCI_4599: ABC transporter [K01996]
* PSCI_2072: NLPA family lipoprotein [K02073]
* PSCI_1649: D-methionine-binding lipoprotein MetQ [K02073]
* PSCI_1648: D-methionine ABC transporter, permease protein [K02072]
* metN-2 (PSCI_1647): D-methionine ABC transporter ATP-binding protein [K02071]
* PSCI_4768: branched-chain amino acid ABC transporter periplasmic amino acid-binding protein [K11959]
* PSCI_4767: branched-chain amino acid ABC transporter permease [K11960]
* PSCI_4766: branched-chain amino acid ABC transporter permease [K11961]
* PSCI_4765: branched-chain amino acid ABC transporter ATP-binding protein [K11962]
* PSCI_4764: branched-chain amino acid ABC transporter ATP-binding protein [K11963]
* PSCI_2627: dipeptide ABC transporter periplasmic dipeptide-binding protein [K12368]
* PSCI_2628: dipeptide ABC-type transport system, periplasmic substrate-binding protein [K12368]
* PSCI_2629: dipeptide ABC-type transport system, periplasmic substrate-binding protein [K12368]
* PSCI_2630: family 5 extracellular solute-binding protein [K12368]
* PSCI_1597: solute-binding family 5 protein [K12368]
* PSCI_2626: dipeptide ABC transporter permease [K12369]
* PSCI_2625: dipeptide ABC transporter permease [K12370]
* PSCI_2624: oligopeptide/dipeptide ABC transporter ATP-binding protein-like protein [K12371]
* dppF (PSCI_2623): dipeptide transporter ATP-binding subunit [K12372]
* PSCI_3599: ABC transporter periplasmic substrate-binding protein [K13893]
* PSCI_3600: ABC transporter periplasmic substrate-binding protein [K13893]
* PSCI_4694: extracellular solute-binding protein [K13893]
* PSCI_4020: extracellular solute-binding protein [K13893]
* PSCI_3598: binding-protein-dependent transport system inner membrane protein [K13894]
* PSCI_4693: binding-protein-dependent transport system inner membrane protein [K13894]
* PSCI_4019: binding-protein-dependent transport system inner membrane protein [K13894]
* PSCI_3597: binding-protein-dependent transport system inner membrane protein [K13895]
* PSCI_4692: binding-protein-dependent transport system inner membrane protein [K13895]
* PSCI_4018: binding-protein-dependent transport system inner membrane protein [K13895]
* PSCI_3596: ABC transporter [K13896]
* PSCI_4691: ABC transporter-like protein [K13896]
* PSCI_4017: ABC transporter [K13896]
* PSCI_5095: periplasmic binding protein [K25286]
* PSCI_5096: ABC transporter permease [K23186]
* PSCI_5097: ABC transporter permease [K23187]
* PSCI_5098: ABC transporter [K23188; EC 7.2.2.17, 7.2.2.-]
* PSCI_1641: periplasmic solute binding protein [K09815]
* PSCI_3798: periplasmic solute binding protein [K09815]
* znuB (PSCI_1644): zinc ABC transporter permease [K09816]
* PSCI_3796: cation ABC transporter permease [K09816]
* znuC (PSCI_1643): zinc ABC transporter [K09817; EC 7.2.2.20]
* PSCI_3797: cation ABC transporter ATP-binding protein [K09817; EC 7.2.2.20]
* PSCI_5058: periplasmic solute binding protein [K11604]
* sitC (PSCI_5056): manganese ABC transporter, inner membrane permease protein SitC [K11605]
* PSCI_5055: iron transmembrane ABC transporter component [K11606]
* sitB (PSCI_5057): iron/manganese transport system inner membrane protein SitB [K11607]
* PSCI_2870: ABC-2 type transporter [K09690]
* PSCI_5257: ABC-2 type transporter [K09690]
* PSCI_2871: ABC transporter-related protein [K09691; EC 7.5.2.14]
* PSCI_5342: teichoic-acid-transporting ATPase [K09691; EC 7.5.2.14]
* PSCI_3769: LolC/E family lipoprotein releasing system, transmembrane protein [K09808]
* PSCI_3771: LolC/E family lipoprotein releasing system, transmembrane protein [K09808]
* PSCI_3770: ABC transporter [K09810; EC 7.6.2.-]
* PSCI_3510: heme exporter protein D [K02196]
* PSCI_3509: heme exporter protein CcmC [K02195]
* PSCI_3508: heme exporter protein CcmB [K02194]
* PSCI_3507: cytochrome c biogenesis protein CcmA [K02193; EC 7.6.2.5]
* PSCI_0696: permease YjgP/YjgQ [K07091]
* PSCI_0695: membrane protein [K11720]
* PSCI_2813: ABC transporter, ATP-binding protein [K06861; EC 7.5.2.5]
* ftsX (PSCI_2184): cell division protein FtsX [K09811]
* PSCI_2183: cell division ATP-binding protein FtsE [K09812]
* PSCI_2325: ABC transporter, transmembrane region:ABC transporter [K11085; EC 7.5.2.6]
* PSCI_4240: putative toxin secretion ABC transporter, ATP-binding protein [K13409]
* PSCI_3101: ABC transporter, transmembrane region:ABC transporter [K18893]
* PSCI_4642: ABC transporter ATP-binding/permease protein [K18893]
* PSCI_4396: ABC transporter [K12541]
* PSCI_5271: type I secretion system ATPase [K12536]
* PSCI_5263: type I secretion system ATPase [K12536]
* PSCI_4665: efflux ABC transporter, permease/ATP-binding protein [K05685; EC 7.6.2.-]
* PSCI_2671: cyclic peptide transporter [K06160]
* PSCI_5113: putative uncharacterized protein [K02471]
